Carbohydrate-active enzymes of one genome, by CAZy family (locus or protein name [GenBank protein]).
Glycoside Hydrolases (GH) in 12 proteins; GlycosylTransferases (GT) in 33 proteins; Carbohydrate Esterases (CE) in 1 proteins; Carbohydrate-Binding Modules (CBM) in 3 proteins

GH3
  FYA82_07325 (NagZ) [QGD63698.1]
GH23
  FYA82_17690 [QGD65759.1]
  FYA82_07615 [QGD63743.1]
GH23+CBM50+CBM50
  FYA82_03175 [QGD63056.1]
GH31
  FYA82_15050 [QGD64883.1]
GH102
  FYA82_01630 [QGD62793.1]
GH103
  FYA82_05120 (MltB) [QGD63351.1]
  FYA82_04940 [QGD63319.1]
GH105
  FYA82_01310 [QGD62741.1]
GHnc
  FYA82_15700 [QGD64978.1]
  FYA82_09550 (MltG) [QGD64034.1]
  FYA82_02020 [QGD62861.1]
GT2
  FYA82_13610 [QGD64659.1]
  FYA82_05445 [QGD63405.1]
  FYA82_10360 (fragment) [QGD65618.1]
  FYA82_03265 [QGD63068.1]
GT4
  FYA82_05450 [QGD63406.1]
  FYA82_01130 [QGD62716.1]
  FYA82_14225 [QGD64762.1]
  FYA82_10335 [QGD64162.1]
  FYA82_18110 [QGD65385.1]
  FYA82_17765 [QGD65322.1]
  FYA82_14220 [QGD64761.1]
  FYA82_14240 [QGD64764.1]
  FYA82_00475 (fragment) [QGD62606.1]
  FYA82_12770 [QGD64532.1]
  FYA82_05460 [QGD63408.1]
  FYA82_05435 [QGD63403.1]
GT9
  FYA82_05475 [QGD63411.1]
  FYA82_17945 (WaaC) [QGD65356.1]
GT19
  FYA82_09680 (LpxB) [QGD64055.1]
GT28
  FYA82_03605 (MurG) [QGD63116.1]
GT30
  FYA82_17940 [QGD65355.1]
GT51
  FYA82_06195 (PbpC) [QGD63516.1]
  FYA82_00400 [QGD62593.1]
  FYA82_06510 [QGD63567.1]
  FYA82_02705 (MtgA) [QGD62980.1]
GT104
  FYA82_15720 (EarP) [QGD64982.1]
GT107+GT107
  FYA82_14995 (fragment) [QGD65716.1]
GT119
  FYA82_01955 (RodA) [QGD62850.1]
  FYA82_03600 (FtsW) [QGD63115.1]
GT121
  FYA82_13020 [QGD64574.1]
  FYA82_17970 [QGD65361.1]
  FYA82_11545 (fragment) [QGD64357.1]
GTnc
  FYA82_11560 [QGD64358.1]
CE11
  FYA82_03635 [QGD63122.1]
CBM50
  FYA82_06820 [QGD63612.1]
  FYA82_10700 [QGD65626.1]

The entry described above is Bordetella holmesii H635.